EMBL GEMs Thioclava atlantica 13D2W 2: Polyprenyl Metabolism
Organism: Thioclava atlantica 13D2W 2
3 reactions and 2 genes.
The model file names no subsystems; reactions are grouped by the subsystem or pathway that their identifiers have in BiGG, VMH, KEGG or MetaCyc, so a group may be only a fragment of its pathway.

1. Decaprenyl synthase, EC 2.5.1.91
   Farnesyl diphosphate + 7 Isopentenyl diphosphate -> 7 Diphosphate + All trans Decaprenyl diphosphate  (cytosol)
   Genes: WP_081874906.1

2. Undecaprenyl-diphosphate synthase
   Isopentenyl diphosphate + All trans Decaprenyl diphosphate -> Diphosphate + Undecaprenyl diphosphate  (cytosol)
   Genes: WP_081874906.1

3. 2C-methyl-D-erythritol 2,4 cyclodiphosphate dehydratase
   2-C-methyl-D-erythritol 2,4-cyclodiphosphate + H+ -> 1-hydroxy-2-methyl-2-(E)-butenyl 4-diphosphate + H2O  (cytosol)
   Genes: WP_038148903.1

Genes: WP_081874906.1, WP_038148903.1